Tricarboxylic acid cycle in Polynucleobacter aenigmaticus

Class: Carbohydrate metabolism. Proteins placed by automatic annotation (unreviewed entries).

Sub-pathway: isocitrate from oxaloacetate
Step 1 of 2: citrate synthase (unknown stereospecificity) (EC 2.3.3.16); citrate (Si)-synthase (EC 2.3.3.1). Genes: CBI30_06230 (A0A254PYN0)
  oxaloacetate + acetyl-CoA + H2O = citrate + CoA + H(+) [RHEA:16845]
Step 2 of 2: aconitate hydratase (EC 4.2.1.3); 2-methylisocitrate dehydratase (EC 4.2.1.99). Genes: CBI30_07040 (A0A254Q986)
  citrate = D-threo-isocitrate [RHEA:10336]
  (2S,3R)-3-hydroxybutane-1,2,3-tricarboxylate = 2-methyl-cis-aconitate + H2O [RHEA:17941]

Sub-pathway: succinate from succinyl-CoA (ligase route)
Step 1 of 1: succinate--CoA ligase (ADP-forming) (EC 6.2.1.5); succinate--CoA ligase (GDP-forming) (EC 6.2.1.4). Genes: sucD (CBI30_00605, A0A254Q406), sucC (CBI30_00610, A0A254QBN3)
  succinate + ATP + CoA = succinyl-CoA + ADP + phosphate [RHEA:17661]
  GTP + succinate + CoA = succinyl-CoA + GDP + phosphate [RHEA:22120]

Sub-pathway: fumarate from succinate (eukaryal route)
Step 1 of 1: succinate dehydrogenase (EC 1.3.5.1). Genes: CBI30_06215 (A0A254Q9S6)
  a quinone + succinate = fumarate + a quinol [RHEA:40523]

Sub-pathway: (S)-malate from fumarate
Step 1 of 1: fumarate hydratase (EC 4.2.1.2). Genes: fumC (CBI30_02645, A0A254Q5K6)
  (S)-malate = fumarate + H2O [RHEA:12460]

Not placed at a step:
Other members. Genes: CBI30_06210 (A0A254Q283)
